A KEGG organism pathway
Organism: Streptomyces aquilus (Prokaryotes > Bacteria > Actinomycetota > Streptomyces)
Derived from the reference map by orthology, which does not show that the pathway is active here.

[Reactions]
- Homogentisate => 4-Maleylacetoacetate. Homogentisate + Oxygen <=> 4-Maleylacetoacetate (R02519, EC 1.13.11.5). Catalysed by homogentisate 1,2-dioxygenase: EJC51_11435, EJC51_42805.
- 4-Fumarylacetoacetate => Fumarate + Acetoacetate. Acetoacetate + Fumarate <=> 4-Fumarylacetoacetate + H2O (R01364, EC 3.7.1.2). Catalysed by fumarylacetoacetase: fahA (EJC51_28640), fahA (EJC51_42795).
- Acrylonitrile => Acrylamide. Acrylamide <=> Acrylonitrile + H2O (R05379, EC 4.2.1.84). Catalysed by nitrile hydratase subunit alpha: nthA (EJC51_19940); nitrile hydratase subunit beta: EJC51_19950.
- Acrylamide => Acrylic acid. Acrylic acid + Ammonia <=> Acrylamide + H2O (R05551, EC 3.5.1.4). Catalysed by amidase: EJC51_02355, EJC51_18090, EJC51_40425, EJC51_40745.
- Phenylacetaldehyde => Phenylacetic acid. Phenylacetaldehyde + NAD+ + H2O <=> Phenylacetic acid + NADH + H+ (R02536, EC 1.2.1.39). Catalysed by phenylacetaldehyde dehydrogenase: EJC51_41265.
- Phenylacetonitrile => 2-Phenylacetamide. Phenylacetonitrile + H2O <=> 2-Phenylacetamide (R07854, EC 4.2.1.84). Catalysed by nitrile hydratase subunit alpha: nthA; nitrile hydratase subunit beta: EJC51_19950.
- 2-Phenylacetamide => Phenylacetic acid. 2-Phenylacetamide + H2O <=> Phenylacetic acid + Ammonia (R02540, EC 3.5.1.4). Catalysed by amidase: EJC51_02355, EJC51_18090, EJC51_40425, EJC51_40745.

The pathway described above: Styrene degradation - Streptomyces aquilus
KEGG pathway saqu00643
Class: Metabolism > Xenobiotics biodegradation and metabolism
